Organism: Nitrosococcus halophilus Nc 4, genome GCF_000024725.1 (Gammaproteobacteria); 21 of 21 orthologous groups of one pathway present.

- RpsA, Ribosomal protein S1 (COG0539): NHAL_RS12785 (WP_013033573.1, 560 aa)
- RpsB, Ribosomal protein S2 (COG0052): NHAL_RS11955 (WP_013033400.1, 269 aa)
- RpsC, Ribosomal protein S3 (COG0092): NHAL_RS11655 (WP_013033339.1, 223 aa)
- RpsD, Ribosomal protein S4 or related protein (COG0522): NHAL_RS11740 (WP_013033357.1, 208 aa)
- RpsE, Ribosomal protein S5 (COG0098): NHAL_RS11710 (WP_013033350.1, 169 aa)
- RpsF, Ribosomal protein S6 (COG0360): NHAL_RS17115 (WP_013034402.1, 148 aa)
- RpsG, Ribosomal protein S7 (COG0049): NHAL_RS11605 (WP_013033330.1, 156 aa)
- RpsH, Ribosomal protein S8 (COG0096): NHAL_RS11695 (WP_013033347.1, 130 aa)
- RpsI, Ribosomal protein S9 (COG0103): NHAL_RS16870 (WP_013034351.1, 129 aa)
- RpsJ, Ribosomal protein S10 (COG0051): NHAL_RS11620 (WP_013033332.1, 104 aa)
- RpsK, Ribosomal protein S11 (COG0100): NHAL_RS11735 (WP_013033356.1, 127 aa)
- RpsL, Ribosomal protein S12 (COG0048): NHAL_RS11600 (WP_013033329.1, 124 aa)
- RpsM, Ribosomal protein S13 (COG0099): NHAL_RS11730 (WP_013033355.1, 118 aa)
- RpsN, Ribosomal protein S14 (COG0199): NHAL_RS11690 (WP_013033346.1, 101 aa)
- RpsO, Ribosomal protein S15P/S13E (COG0184): NHAL_RS13450 (WP_013033698.1, 89 aa)
- RpsP, Ribosomal protein S16 (COG0228): NHAL_RS04545 (WP_013031992.1, 80 aa)
- RpsQ, Ribosomal protein S17 (COG0186): NHAL_RS11670 (WP_013033342.1, 86 aa)
- RpsR, Ribosomal protein S18 (COG0238): NHAL_RS17110 (WP_013034401.1, 74 aa)
- RpsS, Ribosomal protein S19 (COG0185): NHAL_RS11645 (WP_013033337.1, 90 aa)
- RpsT, Ribosomal protein S20 (COG0268): NHAL_RS00365 (WP_013031188.1, 87 aa)
- RpsU, Ribosomal protein S21 (COG0828): NHAL_RS00165 (WP_013031151.1, 71 aa)

Pathway or system: Ribosome 30S subunit.
